Xylan degradation in Micromonospora craterilacus

Class: Glycan degradation. Proteins placed by automatic annotation (unreviewed entries).

Other members. Genes: C1I95_03690 (A0A2W2F1U5)
